One subsystem of AGORA2 Serratia fonticola GS2, a genome-scale metabolic model of Serratia fonticola GS2, version 2.01: 6 reactions and 4 genes.

- Cyanate + H2O => Carbamate in the cytosol. carbamate hydro-lyase (EC 4.2.1.104), encoded by Serratia_fonticola_GS2__.RAST.CDS.2552. MetaNetX MNXR17227.
- Carbamate + 2 H+ <=> CO2 + Ammonium in the cytosol. carbamate hydro-lyase (EC 4.2.1.104), encoded by Serratia_fonticola_GS2__.RAST.CDS.2552. MetaNetX MNXR81877.
- Cyanate + H+ + Bicarbonate <=> Carbamate + CO2 in the cytosol. Cyanate C-N-lyase, encoded by Serratia_fonticola_GS2__.RAST.CDS.2552.
- NADH + 2 Nitric oxide + 2 O2 => H+ + NAD+ + 2 Nitrate in the cytosol. nitric oxide dioxygenase (EC 1.14.12.17), encoded by Serratia_fonticola_GS2__.RAST.CDS.4217 or Serratia_fonticola_GS2__.RAST.CDS.4964. MetaNetX MNXR3849.
- NADPH + 2 Nitric oxide + 2 O2 => H+ + NADP+ + 2 Nitrate in the cytosol. nitric oxide dioxygenase (EC 1.14.12.17), encoded by Serratia_fonticola_GS2__.RAST.CDS.4964 or Serratia_fonticola_GS2__.RAST.CDS.4217. MetaNetX MNXR3850.
- H2O + 2 H+ + (-)-Ureidoglycolate => CO2 + glyoxylate + 2 Ammonium in the cytosol. Ureidoglycolate hydrolase (EC 3.5.3.19), encoded by Serratia_fonticola_GS2__.RAST.CDS.2090. MetaNetX MNXR84388.

Genes: Serratia_fonticola_GS2__.RAST.CDS.2552, Serratia_fonticola_GS2__.RAST.CDS.4217, Serratia_fonticola_GS2__.RAST.CDS.4964, Serratia_fonticola_GS2__.RAST.CDS.2090

Subsystem: Nitrogen metabolism